Path2Models BMID000000141880: Benzoxazinoid biosynthesis
Organism: Mycobacterium ulcerans (strain Agy99)
1 reaction and 2 genes.
The model assigns no subsystems; reactions are grouped by the KEGG pathway of their KEGG reaction, so a group may be only a fragment of its pathway. Arrows are two-way because the pipeline did not curate directions.

1. (1S,2R)-1-C-(indol-3-yl)glycerol 3-phosphate D-glyceraldehyde-3-phosphate-lyase, EC 4.1.2.8, 4.2.1.20
   indole + D-glyceraldehyde 3-phosphate <=> (1S,2R)-1-C-(indol-3-yl)glycerol 3-phosphate(2-)  (intracellular)
   Genes: MUL_1593 or MetaCyc_GCUY_1763_MONOMER

Genes: MUL_1593, MetaCyc_GCUY_1763_MONOMER